Motor proteins - Harpia harpyja (harpy eagle)
KEGG pathway hhar04814
Organism: Harpia harpyja (harpy eagle) (Eukaryotes > Animals > Birds > Accipitriformes)
Projected from a reference pathway through KEGG orthologs, so not all of it need apply to this organism.
Only part of this genome's gene assignments is listed here.
Class: Cellular Processes > Cell motility

[Genes]
  DCTN1 (128139035): dynactin 1 [K04648]
  ACTB (128134735): actin beta/gamma 1 [K05692]
  ACTG1 (128150980): actin beta/gamma 1 [K05692]
  128151171: actin beta/gamma 1 [K05692]
  MYL1 (128144343): myosin light chain 1 [K05738]
  TNNC1 (128137758): troponin C, slow skeletal and cardiac muscles [K05865]
  128143341: tubulin alpha-3 chain-like [K07374]
  TUBB (128135838): tubulin beta [K07375]
  128138735: tubulin beta [K07375]
  128138742: tubulin beta [K07375]
  TUBB1 (128141571): tubulin beta [K07375]
  TUBB6 (128142271): tubulin beta [K07375]
  TUBB3 (128146173): tubulin beta [K07375]
  TUBB4B (128154504): tubulin beta [K07375]
  MYO3B (128144402): myosin III [K08834; EC 2.7.11.1]
  MYO3A (128149383): myosin III [K08834; EC 2.7.11.1]
  128136220: tropomyosin 3 [K09290]
  TPM3 (128145629): tropomyosin 3 [K09290]
  MYL2 (128145930): myosin regulatory light chain 2 [K10351]
  MYH11 (128134550): myosin heavy chain 9/10/11/14 [K10352]
  MYH9 (128143234): myosin heavy chain 9/10/11/14 [K10352]
  MYH10 (128151382): myosin heavy chain 9/10/11/14 [K10352]
  ACTA1 (128150000): actin, alpha skeletal muscle [K10354]
  MYO1D (128140770): myosin I [K10356]
  MYO1B (128143872): myosin I [K10356]
  MYO1H (128146396): myosin I [K10356]
  MYO1F (128148255): myosin I [K10356]
  MYO1C (128149040): myosin I [K10356]
  MYO1E (128150960): myosin I [K10356]
  MYO1G (128151626): myosin I [K10356]
  MYO1A (128151773): myosin I [K10356]
  MYO5B (128137132): myosin V [K10357]
  128147615: myosin V [K10357]
  MYO5A (128150838): myosin V [K10357]
  MYO5C (128151347): myosin V [K10357]
  MYO6 (128139397): myosin VI [K10358]
  MYO7A (128153361): myosin VIIa [K10359]
  MYO9B (128148565): myosin IX [K10360]
  MYO9A (128150922): myosin IX [K10360]
  MYO15A (128134823): myosin XV [K10361]
  MYO15B (128151441): myosin XV [K10361]
  MYO18B (128146120): myosin XVIII [K10362]
  MYO18A (128148706): myosin XVIII [K10362]
  CAPZA2 (128142906): F-actin-capping protein subunit alpha [K10364]
  CAPZA3 (128143054): F-actin-capping protein subunit alpha [K10364]
  CAPZA1 (128154476): F-actin-capping protein subunit alpha [K10364]
  CAPZB (128144602): F-actin-capping protein subunit beta [K10365]
  TNNI1 (128154766): troponin I, slow skeletal muscle [K10371]
  TPM1 (128150711): tropomyosin 1 [K10373]
  TPM2 (128136984): tropomyosin 2 [K10374]
  TPM4 (128148072): tropomyosin 4 [K10375]
  TUBG1 (128140999): tubulin gamma [K10389]
  TUBD1 (128148930): tubulin delta [K10390]
  TUBE1 (128139211): tubulin epsilon [K10391]
  KIF1C (128138308): kinesin family member 1 [K10392]
  KIF1B (128143930): kinesin family member 1 [K10392]
  KIF1A (128148834): kinesin family member 1 [K10392]
  128136167: kinesin family member 2/24 [K10393]
  KIF2A (128136446): kinesin family member 2/24 [K10393]
  KIF24 (128137021): kinesin family member 2/24 [K10393]
  KIF2C (128147652): kinesin family member 2/24 [K10393]
  KIF3A (128155048): kinesin family member 3A [K10394]
  KIF4A (128153845): kinesin family member 4 [K10395]
  KIF5C (128144258): kinesin family member 5 (plus-end-directed kinesin ATPase) [K10396; EC 5.6.1.3]
  KIF5B (128150034): kinesin family member 5 (plus-end-directed kinesin ATPase) [K10396; EC 5.6.1.3]
  128151931: kinesin family member 5 (plus-end-directed kinesin ATPase) [K10396; EC 5.6.1.3]
  KIF6 (128150315): kinesin family member 6/9 [K10397]
  KIF9 (128151477): kinesin family member 6/9 [K10397]
  KIF11 (128147366): kinesin family member 11 [K10398]
  KIF12 (128148711): kinesin family member 12 [K10399]
  KIF15 (128144965): kinesin family member 15 [K10400]
  KIF18A (128152548): kinesin family member 18A [K10401]
  KIF20A (128134379): kinesin family member 20 [K10402]
  KIF20B (128147362): kinesin family member 20 [K10402]
  KIF26A (128140016): kinesin family member 26 [K10404]
  KIF26B (128150257): kinesin family member 26 [K10404]
  KIFC3 (128145797): kinesin family member C2/C3 [K10406]
  KLC1 (128140009): kinesin light chain [K10407]
  KLC4 (128149922): kinesin light chain [K10407]
  DNAH3 (128134571): dynein axonemal heavy chain [K10408]
  DNAH1 (128136729): dynein axonemal heavy chain [K10408]
  DNAH12 (128137470): dynein axonemal heavy chain [K10408]
  DNAH11 (128137880): dynein axonemal heavy chain [K10408]
  DNAH5 (128139360): dynein axonemal heavy chain [K10408]
  128142330: dynein axonemal heavy chain [K10408]
  DNAH7 (128144406): dynein axonemal heavy chain [K10408]
  DNAH10 (128145903): dynein axonemal heavy chain [K10408]
  DNAH14 (128150430): dynein axonemal heavy chain [K10408]
  DNAH8 (128150451): dynein axonemal heavy chain [K10408]
  DNAH17 (128150864): dynein axonemal heavy chain [K10408]
  DNAH9 (128151193): dynein axonemal heavy chain [K10408]
  DNAI1 (128137691): dynein axonemal intermediate chain 1 [K10409]
  DNAL4 (128143224): dynein axonemal light chain 4 [K10412]
  DYNC1H1 (128139973): dynein cytoplasmic 1 heavy chain [K10413]
  DYNC2H1 (128153301): dynein cytoplasmic 2 heavy chain [K10414]
  DYNC1I2 (128143915): dynein cytoplasmic 1 intermediate chain [K10415]
  DYNC1I1 (128148245): dynein cytoplasmic 1 intermediate chain [K10415]
  DYNC2LI1 (128150282): dynein cytoplasmic 2 light intermediate chain [K10417]
  DYNLL2 (128149007): dynein light chain 2, cytoplasmic isoform X1 [K10418]
  DYNLRB1 (128143254): dynein light chain roadblock-type [K10419]
  DYNLRB2 (128145998): dynein light chain roadblock-type [K10419]
  DYNLT1 (128140580): dynein light chain Tctex-type 1/3 [K10420]
  DYNLT3 (128145088): dynein light chain Tctex-type 1/3 [K10420]
  128136287: dynactin 3 [K10425]
  DCTN3 (128137369): dynactin 3 [K10425]
  DCTN4 (128134456): dynactin 4 [K10426]
  DCTN5 (128134634): dynactin 5 [K10427]
  DCTN6 (128153562): dynactin 6 [K10428]
  DNAI2 (128151102): dynein axonemal intermediate chain 2 [K11143]
  CENPE (128136093): centromeric protein E [K11498]
  TNNC2 (128139919): troponin C, skeletal muscle [K12042]
  TNNI2 (128152410): troponin I, fast skeletal muscle [K12043]
  TNNT2 (128154664): troponin T, cardiac muscle [K12045]
  TNNT3 (128152411): troponin T, fast skeletal muscle [K12046]
  ACTA2 (128147404): actin, aortic smooth muscle [K12313]
  ACTC1 (128139715): actin, alpha cardiac muscle [K12314]
  128152991: actin, alpha cardiac muscle [K12314]
  ACTG2 (128149838): actin, gamma-enteric smooth muscle [K12315]
  MYO10 (128139198): myosin X [K12559]
  128143906: myosin X [K12559]
  MYL3 (128151428): myosin light chain 3 [K12749]
  128140824: myosin light chain 4 [K12750]
  MYL6 (128152139): myosin light chain 6 [K12751]
  MYL7 (128149908): myosin regulatory light chain 7 [K12754]
  MYL9 (128143683): myosin regulatory light chain 9 [K12755]
  MYL10 (128149062): myosin regulatory light chain 10 [K12756]
  STARD9 (128139600): StAR-related lipid transfer protein 9 [K16491]
  128136076: protein HOOK3 [K16536]
  HOOK3 (128136390): protein HOOK3 [K16536]
  ACTR1A (128147552): centractin [K16575]
  ACTR10 (128140094): actin-related protein 10 [K16576]
  BICDL1 (128145775): BICD family-like cargo adapter [K16756]
  KIF23 (128151282): kinesin family member 23 [K17387]
  MYO16 (128135097): myosin XVI [K17481]
  128149252: kinesin family member 13 [K17914]
  KIF13B (128151696): kinesin family member 13 [K17914]
  KIF14 (128148399): kinesin family member 14 [K17915]
  KIF16B (128140428): kinesin family member 16B [K17916]
  KIF25 (128150174): kinesin family member 25 [K18627]
  KIF7 (128150880): kinesin family member 7 [K18806]
  KIF3B (128140050): kinesin family member 3B [K20196]
  KIF3C (128151987): kinesin family member 3C [K20197]
  KIF17 (128144556): kinesin family member 17 [K20198]
  MYO7B (128149507): myosin VIIb [K21868]
  KIF21A (128142870): kinesin family member 21 [K24185]
  KIF21B (128154517): kinesin family member 21 [K24185]
  KIF27 (128137334): kinesin family member 27 [K24186]
  128150608: myosin-1B [K24220]
  DNAI3 (128148378): dynein axonemal intermediate chain 3 [K24722]
  DNAI4 (128148620): dynein axonemal intermediate chain 4 [K24723]
  KIFAP3 (128147987): kinesin-associated protein 3 [K25388]
  DYNLT2 (128150152): dynein light chain Tctex-type 2 [K25419]
  DYNLT4 (128148470): dynein light chain Tctex-type 4 [K25420]
  DYNLT5 (128148442): dynein light chain Tctex-type 5 [K25421]
  MYO19 (128148855): myosin XIX [K25838]
  KIF18B (128140754): kinesin family member 18B [K26156]
  KIF19 (128151101): kinesin family member 19 [K26157]
